Heme O biosynthesis in Streptomyces morookaense

Class: Porphyrin-containing compound metabolism. Proteins placed by automatic annotation (unreviewed entries).

Sub-pathway: heme O from protoheme
Step 1 of 1: heme o synthase (EC 2.5.1.141). Genes: ctaB (HG542_11425, A0A7Y7B3C9)
  heme b + (2E,6E)-farnesyl diphosphate + H2O = Fe(II)-heme o + diphosphate [RHEA:28070]
